Sucrose biosynthesis in Cajanus cajan

Class: Glycan biosynthesis. Proteins placed by automatic annotation (unreviewed entries).

Sub-pathway: sucrose from D-fructose 6-phosphate and UDP-alpha-D-glucose
Step 1 of 2: sucrose-phosphate synthase (EC 2.4.1.14). Genes: KK1_015262 (A0A151SYM0), KK1_005963 (A0A151U227)
  beta-D-fructose 6-phosphate + UDP-alpha-D-glucose = sucrose 6(F)-phosphate + UDP + H(+) [RHEA:22172]
